Bisphenol degradation in Xenopus laevis
Subsystem of Path2Models BMID000000140919, a genome-scale metabolic model of Xenopus laevis. It holds 1 reaction and 2 genes.
The model assigns no subsystems; reactions are grouped by the KEGG pathway of their KEGG reaction, so a group may be only a fragment of its pathway. Arrows are two-way because the pipeline did not curate directions.

1. aryl-ester hydrolase, EC 3.1.1.2
   H2O + 4-hydroxyphenyl acetate <=> H(+) + acetate + hydroquinone  (intracellular)
   Genes: pon2.L or pon2.S
   KEGG R06893

Genes: pon2.L, pon2.S